Target: Elovl3
Organism: Mus musculus (translated from human by orthology)
Evidence: text mining, prediction, high-throughput screens or automatic expansion of pathway diagrams; not curated as such by hand
Identifier: O35949
Protein name: Very long chain fatty acid elongase 3

Text-mined or predicted regulation:
1. Transcription factors without a cited paper, each regulates transcription of Elovl3: Cebpa [ARACNe-GTEx, PAZAR, DoRothEA confidence D]; Ctcf, Fos, Foxa1, Gata3, Hnf4a, Stat1 [PAZAR, DoRothEA confidence D]; Max [ENCODE-proximal]